XMP biosynthesis via de novo pathway in Phytophthora megakarya

Class: Purine metabolism. Proteins placed by automatic annotation (unreviewed entries).

Sub-pathway: XMP from IMP
Step 1 of 1: IMP dehydrogenase (EC 1.1.1.205). Genes: PHMEG_00011220 (A0A225WC93), PHMEG_0001946 (A0A225X1X4)
  IMP + NAD(+) + H2O = XMP + NADH + H(+) [RHEA:11708]
